A KEGG organism pathway
Organism: Pseudomonas sediminis (Prokaryotes > Bacteria > other Gammaproteobacteria > Pseudomonas)
Projected from a reference pathway through KEGG orthologs, so not all of it need apply to this organism.

[Reactions]
  UDP-N-acetyl-alpha-D-glucosamine => UDP-N-acetyl-3-(1-carboxyvinyl)-D-glucosamine. Phosphoenolpyruvate + UDP-N-acetyl-alpha-D-glucosamine <=> UDP-N-acetyl-3-(1-carboxyvinyl)-D-glucosamine + Orthophosphate (R00660, EC 2.5.1.7). Catalysed by UDP-N-acetylglucosamine 1-carboxyvinyltransferase: murA (HNQ25_19840).
  UDP-N-acetyl-3-(1-carboxyvinyl)-D-glucosamine => UDP-N-acetylmuramate. UDP-N-acetylmuramate + NAD+ <=> UDP-N-acetyl-3-(1-carboxyvinyl)-D-glucosamine + NADH + H+ (R03191, EC 1.3.1.98). Catalysed by UDP-N-acetylmuramate dehydrogenase: murB (HNQ25_16345).
  UDP-N-acetylmuramate => UDP-N-acetylmuramoyl-L-alanine. ATP + UDP-N-acetylmuramate + L-Alanine <=> ADP + Orthophosphate + UDP-N-acetylmuramoyl-L-alanine (R03193, EC 6.3.2.8). Catalysed by UDP-N-acetylmuramate--alanine ligase: murC (HNQ25_19635).
  UDP-N-acetylmuramoyl-L-alanine => UDP-N-acetylmuramoyl-L-alanyl-D-glutamate. ATP + UDP-N-acetylmuramoyl-L-alanine + D-Glutamate <=> ADP + Orthophosphate + UDP-N-acetylmuramoyl-L-alanyl-D-glutamate (R02783, EC 6.3.2.9). Catalysed by UDP-N-acetylmuramoylalanine--D-glutamate ligase: HNQ25_19650.
  UDP-N-acetylmuramoyl-L-alanyl-gamma-D-glutamyl-L-lysine + D-Alanyl-D-alanine => UDPMurNAc(oyl-L-Ala-D-gamma-Glu-L-Lys-D-Ala-D-Ala). ATP + UDP-N-acetylmuramoyl-L-alanyl-gamma-D-glutamyl-L-lysine + D-Alanyl-D-alanine <=> ADP + Orthophosphate + UDPMurNAc(oyl-L-Ala-D-gamma-Glu-L-Lys-D-Ala-D-Ala) (R04573, EC 6.3.2.10). Catalysed by UDP-N-acetylmuramoyl-tripeptide--D-alanyl-D-alanine ligase: HNQ25_19660.
  UDPMurNAc(oyl-L-Ala-D-gamma-Glu-L-Lys-D-Ala-D-Ala) + di-trans,poly-cis-Undecaprenyl phosphate => MurAc(oyl-L-Ala-D-gamma-Glu-L-Lys-D-Ala-D-Ala)-diphospho-undecaprenol. UDPMurNAc(oyl-L-Ala-D-gamma-Glu-L-Lys-D-Ala-D-Ala) + di-trans,poly-cis-Undecaprenyl phosphate <=> UMP + MurAc(oyl-L-Ala-D-gamma-Glu-L-Lys-D-Ala-D-Ala)-diphospho-undecaprenol (R05629, EC 2.7.8.13). Catalysed by phospho-N-acetylmuramoyl-pentapeptide-transferase: HNQ25_19655.
  MurAc(oyl-L-Ala-D-gamma-Glu-L-Lys-D-Ala-D-Ala)-diphospho-undecaprenol => Undecaprenyl-diphospho-N-acetylmuramoyl-(N-acetylglucosamine)-L-alanyl-gamma-D-glutamyl-L-lysyl-D-alanyl-D-alanine. MurAc(oyl-L-Ala-D-gamma-Glu-L-Lys-D-Ala-D-Ala)-diphospho-undecaprenol + UDP-N-acetyl-alpha-D-glucosamine <=> Undecaprenyl-diphospho-N-acetylmuramoyl-(N-acetylglucosamine)-L-alanyl-gamma-D-glutamyl-L-lysyl-D-alanyl-D-alanine + UDP (R05662, EC 2.4.1.227). Catalysed by UDP-N-acetylglucosamine--N-acetylmuramyl-(pentapeptide) pyrophosphoryl-undecaprenol N-acetylglucosamine transferase: murG (HNQ25_19640).
  UDP-N-acetylmuramoyl-L-alanyl-D-glutamate => UDP-N-acetylmuramoyl-L-alanyl-gamma-D-glutamyl-meso-2,6-diaminopimelate. ATP + UDP-N-acetylmuramoyl-L-alanyl-D-glutamate + meso-2,6-Diaminoheptanedioate <=> ADP + Orthophosphate + UDP-N-acetylmuramoyl-L-alanyl-gamma-D-glutamyl-meso-2,6-diaminopimelate (R02788, EC 6.3.2.13). Catalysed by UDP-N-acetylmuramoyl-L-alanyl-D-glutamate--2,6-diaminopimelate ligase: HNQ25_19665.
  UDP-N-acetylmuramoyl-L-alanyl-gamma-D-glutamyl-meso-2,6-diaminopimelate + D-Alanyl-D-alanine => UDP-N-acetylmuramoyl-L-alanyl-D-glutamyl-6-carboxy-L-lysyl-D-alanyl-D-alanine. ATP + UDP-N-acetylmuramoyl-L-alanyl-gamma-D-glutamyl-meso-2,6-diaminopimelate + D-Alanyl-D-alanine <=> ADP + Orthophosphate + UDP-N-acetylmuramoyl-L-alanyl-D-glutamyl-6-carboxy-L-lysyl-D-alanyl-D-alanine (R04617, EC 6.3.2.10). Catalysed by UDP-N-acetylmuramoyl-tripeptide--D-alanyl-D-alanine ligase: HNQ25_19660.
  UDP-N-acetylmuramoyl-L-alanyl-D-glutamyl-6-carboxy-L-lysyl-D-alanyl-D-alanine + di-trans,poly-cis-Undecaprenyl phosphate => Undecaprenyl-diphospho-N-acetylmuramoyl-L-alanyl-D-glutamyl-meso-2,6-diaminopimeloyl-D-alanyl-D-alanine. UDP-N-acetylmuramoyl-L-alanyl-D-glutamyl-6-carboxy-L-lysyl-D-alanyl-D-alanine + di-trans,poly-cis-Undecaprenyl phosphate <=> UMP + Undecaprenyl-diphospho-N-acetylmuramoyl-L-alanyl-D-glutamyl-meso-2,6-diaminopimeloyl-D-alanyl-D-alanine (R05630, EC 2.7.8.13). Catalysed by phospho-N-acetylmuramoyl-pentapeptide-transferase: HNQ25_19655.
  Undecaprenyl-diphospho-N-acetylmuramoyl-L-alanyl-D-glutamyl-meso-2,6-diaminopimeloyl-D-alanyl-D-alanine => Undecaprenyl-diphospho-N-acetylmuramoyl-(N-acetylglucosamine)-L-alanyl-D-glutamyl-meso-2,6-diaminopimeloyl-D-alanyl-D-alanine. Undecaprenyl-diphospho-N-acetylmuramoyl-L-alanyl-D-glutamyl-meso-2,6-diaminopimeloyl-D-alanyl-D-alanine + UDP-N-acetyl-alpha-D-glucosamine <=> Undecaprenyl-diphospho-N-acetylmuramoyl-(N-acetylglucosamine)-L-alanyl-D-glutamyl-meso-2,6-diaminopimeloyl-D-alanyl-D-alanine + UDP (R05032, EC 2.4.1.227). Catalysed by UDP-N-acetylglucosamine--N-acetylmuramyl-(pentapeptide) pyrophosphoryl-undecaprenol N-acetylglucosamine transferase: murG.
  UDP-N-acetyl-3-(1-carboxyvinyl)-D-glucosamine => UDP-N-acetylmuramate. UDP-N-acetylmuramate + NADP+ <=> UDP-N-acetyl-3-(1-carboxyvinyl)-D-glucosamine + NADPH + H+ (R03192, EC 1.3.1.98). Catalysed by UDP-N-acetylmuramate dehydrogenase: murB.
  D-Alanine <=> D-Alanyl-D-alanine. ATP + 2 D-Alanine <=> ADP + Orthophosphate + D-Alanyl-D-alanine (R01150, EC 6.3.2.4). Catalysed by D-alanine-D-alanine ligase: HNQ25_19630.
  trans,trans-Farnesyl diphosphate => di-trans,poly-cis-Undecaprenyl diphosphate. trans,trans-Farnesyl diphosphate + 8 Isopentenyl diphosphate <=> di-trans,poly-cis-Undecaprenyl diphosphate + 8 Diphosphate (R06447, EC 2.5.1.31). Catalysed by undecaprenyl diphosphate synthase: uppS (HNQ25_09430).
  di-trans,poly-cis-Undecaprenyl diphosphate => di-trans,poly-cis-Undecaprenyl phosphate. di-trans,poly-cis-Undecaprenyl diphosphate + H2O <=> di-trans,poly-cis-Undecaprenyl phosphate + Orthophosphate (R05627, EC 3.6.1.27). Catalysed by undecaprenyl-diphosphatase: HNQ25_13090.

[Other genes on the map]
  mtgA (HNQ25_03820): monofunctional biosynthetic peptidoglycan transglycosylase [K03814; EC 2.4.99.28]
  HNQ25_21815: penicillin-binding protein 1A [K05366; EC 2.4.99.28, 3.4.16.4]
  mrcB (HNQ25_06855): penicillin-binding protein 1B [K05365; EC 2.4.99.28, 3.4.16.4]
  pbpC (HNQ25_20590): peptidoglycan glycosyltransferase PbpC [K05367; EC 2.4.99.28]
  ftsW (HNQ25_19645): putative lipid II flippase FtsW [K03588; EC 2.4.99.28]
  rodA (HNQ25_05635): rod shape-determining protein RodA [K05837; EC 2.4.99.28]
  mrdA (HNQ25_05630): penicillin-binding protein 2 [K05515; EC 3.4.16.4]
  HNQ25_19670: penicillin-binding protein 2 [K03587; EC 3.4.16.4]
  HNQ25_05650: D-alanyl-D-alanine carboxypeptidase [K07258; EC 3.4.16.4]
  dacB (HNQ25_09635): D-alanyl-D-alanine carboxypeptidase/D-alanyl-D-alanine-endopeptidase [K07259; EC 3.4.16.4, 3.4.21.-]

This pathway is Peptidoglycan biosynthesis - Pseudomonas sediminis.
KEGG pathway psej00550
Class: Metabolism > Glycan biosynthesis and metabolism
